Sulfur metabolism in unclassified Porphyromonas (metagenomic species pangenome msp_1361)
Subsystem of Gut microbiome atlas model msp_1361, a genome-scale metabolic model of unclassified Porphyromonas (metagenomic species pangenome msp_1361). It holds 4 reactions.
The model file names no subsystems; reactions are grouped by the subsystem or pathway that their identifiers have in BiGG, VMH, KEGG or MetaCyc, so a group may be only a fragment of its pathway.

- H2O + 3-phosphoadenylylsulfate -> Phosphate + H+ + APS in the cytosol. 3'-Phospho-5'-adenylyl sulfate 3'(2')-phosphohydrolase (EC 3.1.3.7), no gene assigned.
- 3-phosphoadenylylsulfate + trdrd -> Adenosine 3-5-bisphosphate + Sulfite + trdox in the cytosol. adenosine 3',5'-bisphosphate,sulfite:oxidized-thioredoxin oxidoreductase (EC 1.8.4.8), no gene assigned.
- H2O + O2 + Sulfite -> H2O2 + Sulfate + H+ in the cytosol. Sulfite:oxygen oxidoreductase (EC 1.8.3.1), no gene assigned.
- 3 NADPH + 4 H+ + Sulfite -> 3 H2O + 3 NADP + H2S in the cytosol. hydrogen-sulfide:NADP+ oxidoreductase (EC 1.8.1.2, 1.8.2.2), no gene assigned.